Hydrolases: glycosylases (EC 3.2) in the metabolic network rhea_MYCS2 of Mycolicibacterium smegmatis (strain ATCC 700084 / mc(2)155) (Mycobacterium smegmatis)

- alpha,alpha-trehalase: alpha-D-glucose + beta-D-glucose <=> alpha,alpha-trehalose + H2O [generic compartment 1]. Genes: MSMEG4528. EC 3.2.1.28
